# Mycolic acid biosynthesis - Flavobacterium endoglycinae
KEGG pathway fen00074
Organism: Flavobacterium endoglycinae (Prokaryotes > Bacteria > Bacteroidota > Flavobacterium)
Projected from a reference pathway through KEGG orthologs, so not all of it need apply to this organism.
Class: Metabolism > Lipid metabolism

Reactions:
* Malonyl-CoA + Acyl-carrier protein => Malonyl-[acyl-carrier protein]. Malonyl-CoA + Acyl-carrier protein <=> CoA + Malonyl-[acyl-carrier protein] (R01626, EC 2.3.1.39). Catalysed by [acyl-carrier-protein] S-malonyltransferase: fabD (J0383_06935).

Other genes on the map:
* J0383_10470: acyl carrier protein [K02078]
* J0383_10685: acyl carrier protein [K02078]
* J0383_10755: acyl carrier protein [K02078]
* J0383_21805: acyl carrier protein [K02078]
* J0383_11405: acyl-ACP desaturase [K03921; EC 1.14.19.2, 1.14.19.11, 1.14.19.26]
